# Photosynthesis > photophosphorylation > photosystem II > assembly > HCF244-OHP assembly factor complex > scaffold component HCF244

Organism: Asparagus officinalis
Source: MapMan bin assignment (PLAZA 5.0)

Genes assigned to this bin (1):
- evm.TU.AsparagusV1_07.2411.V1.1

Identifier: 1.1.1.3.7.1
Parent bin: Photosynthesis > photophosphorylation > photosystem II > assembly > HCF244-OHP assembly factor complex
